Phenylpropanoid biosynthesis in Halopseudomonas xiamenensis
Subsystem of 157792.3 (emmamglass/ProbioticsAndWomensHealth), a genome-scale metabolic model of Halopseudomonas xiamenensis. It holds 3 reactions and 3 genes.
The model file names no subsystems; reactions are grouped by the subsystem or pathway that their identifiers have in BiGG, VMH, KEGG or MetaCyc, so a group may be only a fragment of its pathway.
Identifiers like pfz:AV641_02890 are KEGG genes, often of other species, which seem to stand in for this genome's matching genes.

reaction | equation | compartment | EC | gene rule | PMID
phenylacrylic acid decarboxylase | 4-Coumarate + H+ → 4-Vinylphenol + CO2 | cytosol | 4.1.1.- | pfz:AV641_02890 | -
rxn02415 | Caffeate + H+ → 3,4-Dihydroxystyrene + CO2 | cytosol | 4.1.1.- | pfz:AV641_02890 | -
Beta-D-Glucosyl-2-Coumarinate Glucohydrolase | beta-D-Glucosyl-2-coumarinate + H2O ⇌ 2-Coumarinate + beta-D-Glucose | cytosol | 3.2.1.21 | mfol:DXT68_14260 or lxy:O159_27230 | -

Genes: pfz:AV641_02890, mfol:DXT68_14260, lxy:O159_27230